# DNA damage response > nucleotide excision repair (NER)

Organism: Selaginella moellendorffii
Source: MapMan bin assignment (PLAZA 5.0)

DNA damage response > nucleotide excision repair (NER) > global genome nucleotide excision repair (GG-NER) (6):
SMO119G0053, SMO139G0070, SMO146G0058, SMO157G0011, SMO171G0115, SMO200G0225

DNA damage response > nucleotide excision repair (NER) > transcription-coupled nucleotide excision repair (TC-NER) (6):
SMO011G0002 SMO198G0103 SMO201G0120 SMO203G0215 SMO353G0131 SMO365G0083

DNA damage response > nucleotide excision repair (NER) > multi-functional TFIIh complex (14):
SMO004G0001, SMO057G0005, SMO115G0252, SMO118G0087, SMO141G0040, SMO143G0289, SMO228G0023, SMO271G0092, SMO340G0177, SMO347G0324, SMO356G0316, SMO358G0086, SMO361G0607, SMO367G1055

DNA damage response > nucleotide excision repair (NER) > XPF-ERCC1 DNA repair endonuclease complex (2):
SMO118G0017 SMO146G0211

Identifier: 14.6
Parent bin: DNA damage response
Child terms with annotated genes: DNA damage response > nucleotide excision repair (NER) > global genome nucleotide excision repair (GG-NER) (6); DNA damage response > nucleotide excision repair (NER) > transcription-coupled nucleotide excision repair (TC-NER) (6); DNA damage response > nucleotide excision repair (NER) > multi-functional TFIIh complex (14); DNA damage response > nucleotide excision repair (NER) > XPF-ERCC1 DNA repair endonuclease complex (2)
